Vibrio alginolyticus TBV025
===========================

Carbohydrate-active enzymes of this genome, by CAZy family (locus or protein name [GenBank protein]).
Taxonomy ID: 663
Lineage: cellular organisms; Bacteria; Pseudomonadati; Pseudomonadota; Gammaproteobacteria; Vibrionales; Vibrionaceae; Vibrio; Vibrio harveyi group
Glycoside Hydrolases (GH) in 42 proteins; GlycosylTransferases (GT) in 38 proteins; Polysaccharide Lyases (PL) in 5 proteins; Carbohydrate Esterases (CE) in 3 proteins; Auxiliary Activitys (AA) in 2 proteins; Carbohydrate-Binding Modules (CBM) in 21 proteins

GH1 (1): AAFX12_20290 (AscB) [XMD47566.1]
GH2 (1): AAFX12_19505 [XMD47416.1]
GH3 (1): AAFX12_12350 (NagZ) [XMD45314.1]
GH4 (2): AAFX12_18370 [XMD48712.1]; AAFX12_02005 [XMD46220.1]
GH8 (1): AAFX12_10980 (BcsZ) [XMD45079.1]
GH9 (1): AAFX12_02870 [XMD46359.1]
GH13 (7): AAFX12_16615 (AmyS) [XMD48376.1]; AAFX12_21830 [XMD47851.1]; AAFX12_11550 (TreC) [XMD45169.1]; AAFX12_21700 [XMD47828.1]; AAFX12_23050 [XMD48080.1]; AAFX12_21600 [XMD47809.1]; AAFX12_15135 [XMD45841.1]
GH18+CBM5 (1): AAFX12_20840 [XMD47662.1]
GH19 (2): AAFX12_08360 (fragment) [XMD44583.1]; AAFX12_18455 [XMD48728.1]
GH20 (2): AAFX12_11235 [XMD45128.1]; AAFX12_02860 [XMD46357.1]
GH23 (5): AAFX12_19930 [XMD47498.1]; AAFX12_02135 (MltC) [XMD46226.1]; AAFX12_11770 (MltF) [XMD47344.1]; AAFX12_12320 (SltY) [XMD45308.1]; AAFX12_12295 [XMD45304.1]
GH23+CBM50+CBM50+CBM50 (1): AAFX12_03750 [XMD46526.1]
GH32 (1): AAFX12_19255 [XMD48880.1]
GH36 (1): AAFX12_09335 [XMD44769.1]
GH73 (1): AAFX12_11105 (FlgJ) [XMD47342.1]
GH77 (1): AAFX12_21685 (MalQ) [XMD47826.1]
GH94 (1): AAFX12_02855 [XMD46356.1]
GH102 (1): AAFX12_03355 (MltA) [XMD46450.1]
GH103 (1): AAFX12_10635 [XMD45010.1]
GHnc (3): AAFX12_07240 [XMD47320.1]; AAFX12_10510 [XMD44988.1]; AAFX12_02620 [XMD46310.1]
GT1 (1): AAFX12_13250 [XMD45484.1]
GT2 (10): AAFX12_14045 [XMD45639.1]; AAFX12_14040 [XMD45638.1]; AAFX12_13855 [XMD45601.1]; AAFX12_07550 [XMD47247.1]; AAFX12_10565 [XMD44998.1]; AAFX12_13875 [XMD45605.1]; AAFX12_10990 (BcsA) [XMD45081.1]; AAFX12_05190 [XMD46801.1]; AAFX12_13995 [XMD45629.1]; AAFX12_13820 [XMD45594.1]
GT4 (9): AAFX12_07510 [XMD47239.1]; AAFX12_13795 [XMD45589.1]; AAFX12_07515 [XMD47240.1]; AAFX12_07520 [XMD47241.1]; AAFX12_13865 [XMD45603.1]; AAFX12_22740 [XMD48021.1]; AAFX12_13810 [XMD45592.1]; AAFX12_07545 [XMD47246.1]; AAFX12_22725 [XMD48019.1]
GT5 (1): AAFX12_09925 (GlgA) [XMD44882.1]
GT9 (2): AAFX12_13965 (WaaF) [XMD45623.1]; AAFX12_14035 [XMD45637.1]
GT19 (1): AAFX12_03705 (LpxB) [XMD46517.1]
GT25 (1): AAFX12_13960 [XMD45622.1]
GT28 (1): AAFX12_12765 (MurG) [XMD45393.1]
GT30 (1): AAFX12_13970 (WaaA) [XMD45624.1]
GT35 (1): AAFX12_21680 [XMD47825.1]
GT51 (3): AAFX12_02805 (MrcB) [XMD46346.1]; AAFX12_01345 [XMD46106.1]; AAFX12_21695 (MtgA) [XMD48899.1]
GT119 (3): AAFX12_12770 (FtsW) [XMD45394.1]; AAFX12_21010 (RodA) [XMD47696.1]; AAFX12_11500 (RodA) [XMD45159.1]
GT121 (1): AAFX12_07530 [XMD47243.1]
GT132 (1): AAFX12_13870 [XMD45604.1]
GTnc (2): AAFX12_07535 [XMD47244.1]; AAFX12_14050 [XMD45640.1]
PL7 (1): AAFX12_16180 [XMD48294.1]
PL7+PL7 (1): AAFX12_16200 [XMD48298.1]
PL17 (2): AAFX12_16210 [XMD48300.1]; AAFX12_16205 [XMD48299.1]
CE4+CBM12+CBM12 (1): AAFX12_01985 [XMD46217.1]
CE9 (1): AAFX12_10865 (NagA) [XMD45056.1]
CE11 (1): AAFX12_12740 (LpxC) [XMD45388.1]
AA10+CBM5 (1): AAFX12_20730 [XMD47642.1]
AA10+CBM73 (1): AAFX12_21795 (GbpA) [XMD47844.1]
CBM5 (1): AAFX12_06705 [XMD47085.1]
CBM5+CBM73+GH18 (1): AAFX12_03510 [XMD46480.1]
CBM5+GH18+CBM5 (1): AAFX12_17330 [XMD48512.1]
CBM5+GH19 (1): AAFX12_11970 [XMD45247.1]
CBM32+PL7 (1): AAFX12_16195 [XMD48297.1]
CBM34+GH13 (1): AAFX12_04750 (MalZ) [XMD46715.1]
CBM41+CBM48+GH13 (1): AAFX12_21610 (PulA) [XMD47811.1]
CBM48+GH13 (2): AAFX12_21690 (GlgB) [XMD47827.1]; AAFX12_21580 (GlgX) [XMD47805.1]
CBM50 (3): AAFX12_15830 [XMD48226.1]; AAFX12_02490 [XMD46294.1]; AAFX12_14855 [XMD45786.1]
CBM50+CBM50+CBM50 (1): AAFX12_01030 [XMD46045.1]
CBM69 (1): AAFX12_21595 [XMD47808.1]